Thiamine diphosphate biosynthesis in Thalassobacillus cyri

Class: Cofactor biosynthesis. Proteins placed by automatic annotation (unreviewed entries).

Sub-pathway: 4-methyl-5-(2-phosphoethyl)-thiazole from 5-(2-hydroxyethyl)-4-methylthiazole
Step 1 of 1: hydroxyethylthiazole kinase (EC 2.7.1.50). Genes: thiM (SAMN05421743_102272, A0A1H3XVV9)
  5-(2-hydroxyethyl)-4-methylthiazole + ATP = 4-methyl-5-(2-phosphooxyethyl)-thiazole + ADP + H(+) [RHEA:24212]

Sub-pathway: thiamine phosphate from 4-amino-2-methyl-5-diphosphomethylpyrimidine and 4-methyl-5-(2-phosphoethyl)-thiazole
Step 1 of 1: thiamine phosphate synthase (EC 2.5.1.3). Genes: thiE (SAMN05421743_102273, A0A1H3XY13)
  2-(2-carboxy-4-methylthiazol-5-yl)ethyl phosphate + 4-amino-2-methyl-5-(diphosphooxymethyl)pyrimidine + 2 H(+) = thiamine phosphate + CO2 + diphosphate [RHEA:47848]
  4-methyl-5-(2-phosphooxyethyl)-thiazole + 4-amino-2-methyl-5-(diphosphooxymethyl)pyrimidine + H(+) = thiamine phosphate + diphosphate [RHEA:22328]
  2-[(2R,5Z)-2-carboxy-4-methylthiazol-5(2H)-ylidene]ethyl phosphate + 4-amino-2-methyl-5-(diphosphooxymethyl)pyrimidine + 2 H(+) = thiamine phosphate + CO2 + diphosphate [RHEA:47844]

Sub-pathway: thiamine diphosphate from thiamine phosphate
Step 1 of 1: thiamine-phosphate kinase (EC 2.7.4.16). Genes: thiL (SAMN05421743_110144, A0A1H4F741)
  thiamine phosphate + ATP = thiamine diphosphate + ADP [RHEA:15913]

Not placed at a step:
Member: glycine oxidase (EC 1.4.3.19). Genes: SAMN05421743_101185 (A0A1H3VW95)
  glycine + O2 + H2O = glyoxylate + H2O2 + NH4(+) [RHEA:11532]
Member: tRNA uracil 4-sulfurtransferase (EC 2.8.1.4). Genes: thiI (SAMN05421743_10553, A0A1H4BJA0)
  [ThiI sulfur-carrier protein]-S-sulfanyl-L-cysteine + a uridine in tRNA + 2 reduced [2Fe-2S]-[ferredoxin] + ATP + H(+) = [ThiI sulfur-carrier protein]-L-cysteine + a 4-thiouridine in tRNA + 2 oxidized [2Fe-2S]-[ferredoxin] + AMP + diphosphate [RHEA:24176]
  [ThiS sulfur-carrier protein]-C-terminal Gly-Gly-AMP + S-sulfanyl-L-cysteinyl-[cysteine desulfurase] + AH2 = [ThiS sulfur-carrier protein]-C-terminal-Gly-aminoethanethioate + L-cysteinyl-[cysteine desulfurase] + A + AMP + 2 H(+) [RHEA:43340]
Member: thiazole synthase (EC 2.8.1.10). Genes: thiG (SAMN05421743_101187, A0A1H3VWE4)
  [ThiS sulfur-carrier protein]-C-terminal-Gly-aminoethanethioate + 2-iminoacetate + 1-deoxy-D-xylulose 5-phosphate = [ThiS sulfur-carrier protein]-C-terminal Gly-Gly + 2-[(2R,5Z)-2-carboxy-4-methylthiazol-5(2H)-ylidene]ethyl phosphate + 2 H2O + H(+) [RHEA:26297]
Member: aminopyrimidine aminohydrolase (EC 3.5.99.2). Genes: SAMN05421743_102270 (A0A1H3XVG3), SAMN05421743_11921 (A0A1H4GXI1)
  4-amino-5-aminomethyl-2-methylpyrimidine + H2O = 4-amino-5-hydroxymethyl-2-methylpyrimidine + NH4(+) [RHEA:31799]
  thiamine + H2O = 5-(2-hydroxyethyl)-4-methylthiazole + 4-amino-5-hydroxymethyl-2-methylpyrimidine + H(+) [RHEA:17509]
